A KEGG organism pathway
Organism: Falco rusticolus (gyrfalcon) (Eukaryotes > Animals > Birds > Falconiformes)
Derived from the reference map by orthology, which does not show that the pathway is active here.
Only part of this genome's gene assignments is listed here.

[Interactions and regulation (reference wiring, genes placed by orthology)]
- L-Leucine inhibits SESN2.
- SESN2 inhibits MIOS/WDR59/SEC13.
- MIOS/WDR59/SEC13 inhibits DEPDC5/NPRL3.
- DEPDC5/NPRL3 inhibits 119157349 [RRAGA_B].
- 119157349 [RRAGA_B] binds RRAGC/RRAGD.
- L-Arginine inhibits CASTOR1.
- CASTOR1 inhibits MIOS/WDR59/SEC13.
- CASTOR1 binds CASTOR2.
- AMP activates PRKAA1/PRKAA2.
- PRKAA1/PRKAA2 activates the complex of TSC1/TSC2 + TBC1D7 by phosphorylation.
- PRKAA1/PRKAA2 inhibits MTOR by phosphorylation.
- The complex of TSC1/TSC2 + TBC1D7 inhibits RHEB.
- RHEB activates MTOR.
- MTOR binds MLST8, TELO2 and TTI1.
- MTOR activates CLIP1, GRB10, LPIN2/LPIN1/LPIN3 and RPS6KB1/RPS6KB2 by phosphorylation.
- MTOR inhibits ULK1/ULK2 and EIF4EBP1 by phosphorylation.
- TELO2 binds TTI1.
- RPS6KB1/RPS6KB2 activates EIF4B and RPS6 by phosphorylation.
- The complex of STK11 + STRADA/STRADB + CAB39 activates PRKAA1/PRKAA2 by phosphorylation.
- SLC38A9 activates LAMTOR1/LAMTOR2/LAMTOR3.
- LAMTOR1/LAMTOR2/LAMTOR3 activates the complex of 119157349 [RRAGA_B] + RRAGC/RRAGD.
- The complex of 119157349 [RRAGA_B] + RRAGC/RRAGD activates MTOR.
- ATP6V1B2 group (ATP6V1B2, ATP6V1B1, ATP6V1C1, ATP6V1C2, ATP6V1D, ATP6V1E1, ATP6V1F, ATP6V1G1, ATP6V1G3, ATP6V1H) activates LAMTOR1/LAMTOR2/LAMTOR3.
- FNIP1/FNIP2 activates the complex of 119157349 [RRAGA_B] + RRAGC/RRAGD.
- RNF152 inhibits 119157349 [RRAGA_B] by ubiquitination.
- WNT1 group (WNT1, WNT2, WNT2B, WNT4, WNT5A, WNT5B, WNT6, WNT10A, WNT11, WNT16, 119148991 [WNT4], 119157470 [WNT11]) activates the complex of FZD1 group (FZD1, FZD7, FZD2, FZD3, FZD4, FZD8, FZD5, FZD6, FZD9, FZD10) + LRP6/LRP5.
- The complex of FZD1 group + LRP6/LRP5 activates DVL1/DVL3.
- DVL1/DVL3 inhibits GSK3B.
- GSK3B activates the complex of TSC1/TSC2 + TBC1D7 by phosphorylation.
- FZD1 group binds LRP6/LRP5.
- TNFRSF1A activates IKBKB.
- IKBKB inhibits the complex of TSC1/TSC2 + TBC1D7 by phosphorylation.
- DDIT4 activates the complex of TSC1/TSC2 + TBC1D7.
- DEPTOR/119154842 [DEPTOR] inhibits MTOR.
- MTOR binds RICTOR/119140644 [RICTOR].
- MTOR activates RHOA, PRKCA/PRKCB/PRKCG and SGK1 by phosphorylation.
- RICTOR/119140644 [RICTOR] binds PRR5/PRR5L.
- IGF1/INS activates IGF1R.
- IGF1R activates GRB2 and IRS1.
- GRB2 activates SOS1/SOS2.
- SOS1/SOS2 activates KRAS/NRAS.
- KRAS/NRAS activates BRAF/RAF1.
- BRAF/RAF1 activates MAP2K1/MAP2K2 by phosphorylation.
- MAP2K1/MAP2K2 activates MAPK1 by phosphorylation.
- MAPK1 activates RPS6KA3 group (RPS6KA3, RPS6KA1, RPS6KA2, RPS6KA6) by phosphorylation.
- MAPK1 inhibits the complex of TSC1/TSC2 + TBC1D7 by phosphorylation.
- RPS6KA3 group inhibits the complex of TSC1/TSC2 + TBC1D7 by phosphorylation.
- IRS1 activates PIK3CD group (PIK3CD, PIK3CB, PIK3CA, PIK3R1, PIK3R2, 119155490 [PIK3R1_2_3]) by phosphorylation.
- PIK3CD group activates Phosphatidylinositol-3,4,5-trisphosphate.
- PIK3CD group activates MTOR by phosphorylation.
- Phosphatidylinositol-3,4,5-trisphosphate activates PDPK1.
- PDPK1 activates AKT2/AKT3/AKT1 by phosphorylation.
- AKT2/AKT3/AKT1 activates CHUK.
- AKT2/AKT3/AKT1 inhibits the complex of TSC1/TSC2 + TBC1D7 by phosphorylation.
- CHUK activates MTOR by phosphorylation.
- GRB10 inhibits IGF1R.
- RPS6KB1/RPS6KB2 inhibits IRS1 by phosphorylation.

[Genes]
- WNT2 (119148806): wingless-type MMTV integration site family, member 2 [K00182]
- WNT2B (119158630): wingless-type MMTV integration site family, member 2 [K00182]
- WNT4 (119144695): wingless-type MMTV integration site family, member 4 [K00408]
- 119148991: wingless-type MMTV integration site family, member 4 [K00408]
- WNT5A (119147646): wingless-type MMTV integration site family, member 5 [K00444]
- WNT5B (119148666): wingless-type MMTV integration site family, member 5 [K00444]
- WNT6 (119152997): wingless-type MMTV integration site family, member 6 [K00445]
- PIK3CD (119145613): phosphatidylinositol-4,5-bisphosphate 3-kinase catalytic subunit alpha/beta/delta [K00922; EC 2.7.1.153]
- PIK3CB (119156523): phosphatidylinositol-4,5-bisphosphate 3-kinase catalytic subunit alpha/beta/delta [K00922; EC 2.7.1.153]
- PIK3CA (119157009): phosphatidylinositol-4,5-bisphosphate 3-kinase catalytic subunit alpha/beta/delta [K00922; EC 2.7.1.153]
- WNT10A (119152453): wingless-type MMTV integration site family, member 10 [K01357]
- WNT11 (119143308): wingless-type MMTV integration site family, member 11 [K01384]
- 119157470: wingless-type MMTV integration site family, member 11 [K01384]
- WNT16 (119149311): wingless-type MMTV integration site family, member 16 [K01558]
- ATP6V1H (119144484): V-type H+-transporting ATPase subunit H [K02144]
- ATP6V1B2 (119140327): V-type H+-transporting ATPase subunit B [K02147]
- ATP6V1B1 (119151767): V-type H+-transporting ATPase subunit B [K02147]
- ATP6V1C1 (119144496): V-type H+-transporting ATPase subunit C [K02148]
- ATP6V1C2 (119149748): V-type H+-transporting ATPase subunit C [K02148]
- ATP6V1D (119151039): V-type H+-transporting ATPase subunit D [K02149]
- ATP6V1E1 (119149354): V-type H+-transporting ATPase subunit E [K02150]
- ATP6V1F (119149182): V-type H+-transporting ATPase subunit F [K02151]
- ATP6V1G1 (119153764): V-type H+-transporting ATPase subunit G [K02152]
- ATP6V1G3 (119155591): V-type H+-transporting ATPase subunit G [K02152]
- FZD2 (119158967): frizzled 2 [K02235]
- FZD3 (119150284): frizzled 3 [K02329]
- DVL1 (119144041): segment polarity protein dishevelled [K02353]
- DVL3 (119156828): segment polarity protein dishevelled [K02353]
- FZD4 (119143143): frizzled 4 [K02354]
- FZD8 (119147592): frizzled 5/8 [K02375]
- FZD5 (119152372): frizzled 5/8 [K02375]
- FZD6 (119144825): frizzled 6 [K02376]
- FZD1 (119147334): frizzled 1/7 [K02432]
- FZD7 (119152694): frizzled 1/7 [K02432]
- PIK3R1 (119141091): phosphoinositide-3-kinase regulatory subunit alpha/beta/delta [K02649]
- PIK3R2 (119146739): phosphoinositide-3-kinase regulatory subunit alpha/beta/delta [K02649]
- 119155490: phosphoinositide-3-kinase regulatory subunit alpha/beta/delta [K02649]
- PRKCA (119155939): classical protein kinase C alpha type [K02677; EC 2.7.11.13]
- FZD9 (119142337): frizzled 9/10 [K02842]
- FZD10 (119153627): frizzled 9/10 [K02842]
- RPS6 (119141373): small subunit ribosomal protein S6e [K02991]
- LRP6 (119148007): low density lipoprotein receptor-related protein 5/6 [K03068]
- LRP5 (119154576): low density lipoprotein receptor-related protein 5/6 [K03068]
- GSK3B (119148683): glycogen synthase kinase 3 beta [K03083; EC 2.7.11.26]
- SOS1 (119150573): son of sevenless [K03099]
- SOS2 (119151055): son of sevenless [K03099]
- TNFRSF1A (119148851): tumor necrosis factor receptor superfamily member 1A [K03158]
- WNT1 (119139925): wingless-type MMTV integration site family, member 1 [K03209]
- EIF4B (119159185): translation initiation factor 4B [K03258]
- GRB2 (119157324): growth factor receptor-bound protein 2 [K04364]
- BRAF (119149477): B-Raf proto-oncogene serine/threonine-protein kinase [K04365; EC 2.7.11.1]
- RAF1 (119146663): RAF proto-oncogene serine/threonine-protein kinase [K04366; EC 2.7.11.1]
- MAP2K1 (119151378): mitogen-activated protein kinase kinase 1 [K04368; EC 2.7.12.2]
- MAP2K2 (119146249): mitogen-activated protein kinase kinase 2 [K04369; EC 2.7.12.2]
- LAMTOR3 (119144557): ragulator complex protein LAMTOR3 [K04370]
- MAPK1 (119142490): mitogen-activated protein kinase 1/3 [K04371; EC 2.7.11.24]
- RPS6KA3 (119143200): ribosomal protein S6 kinase alpha-1/2/3/6 [K04373; EC 2.7.11.1]
- RPS6KA1 (119144756): ribosomal protein S6 kinase alpha-1/2/3/6 [K04373; EC 2.7.11.1]
- RPS6KA2 (119150042): ribosomal protein S6 kinase alpha-1/2/3/6 [K04373; EC 2.7.11.1]
- RPS6KA6 (119157268): ribosomal protein S6 kinase alpha-1/2/3/6 [K04373; EC 2.7.11.1]
- AKT2 (119140495): RAC serine/threonine-protein kinase [K04456; EC 2.7.11.1]
- AKT3 (119150457): RAC serine/threonine-protein kinase [K04456; EC 2.7.11.1]
- AKT1 (119150633): RAC serine/threonine-protein kinase [K04456; EC 2.7.11.1]
- CHUK (119153884): inhibitor of nuclear factor kappa-B kinase subunit alpha [K04467; EC 2.7.11.10]
- RHOA (119146395): Ras homolog gene family, member A [K04513]
- INS (119154205): insulin [K04526]
- RPS6KB1 (119140395): ribosomal protein S6 kinase beta [K04688; EC 2.7.11.1]
- RPS6KB2 (119154871): ribosomal protein S6 kinase beta [K04688; EC 2.7.11.1]
- IGF1R (119150707): insulin-like growth factor 1 receptor [K05087; EC 2.7.10.1]
- IGF1 (119148611): insulin-like growth factor 1 [K05459]
- PDPK1 (119147097): 3-phosphoinositide dependent protein kinase-1 [K06276; EC 2.7.11.1]
- PRKAA1 (119141210): 5'-AMP-activated protein kinase, catalytic alpha subunit [K07198; EC 2.7.11.31]
- PRKAA2 (119155522): 5'-AMP-activated protein kinase, catalytic alpha subunit [K07198; EC 2.7.11.31]
- MTOR (119145564): serine/threonine-protein kinase mTOR [K07203; EC 2.7.11.1]
- EIF4EBP1 (119140389): eukaryotic translation initiation factor 4E binding protein 1 [K07205]
- TSC1 (119153084): tuberous sclerosis 1 [K07206]
- TSC2 (119146134): tuberous sclerosis 2 [K07207]
- RHEB (119145974): Ras homolog enriched in brain [K07208]
- IKBKB (119140315): inhibitor of nuclear factor kappa-B kinase subunit beta [K07209; EC 2.7.11.10]
- STK11 (119146584): serine/threonine-protein kinase 11 [K07298; EC 2.7.11.1]
- KRAS (119148068): GTPase KRas [K07827]
- NRAS (119158661): GTPase NRas [K07828]
- MLST8 (119146793): target of rapamycin complex subunit LST8 [K08266]
- 119140644: rapamycin-insensitive companion of mTOR [K08267]
- RICTOR (119141868): rapamycin-insensitive companion of mTOR [K08267]
- ULK2 (119140755): serine/threonine-protein kinase ULK2 [K08269; EC 2.7.11.1]
- DDIT4 (119153985): DNA-damage-inducible transcript 4 [K08270]
- STRADA (119158882): STE20-related kinase adapter protein alpha [K08271]
- CAB39 (119156726): calcium binding protein 39 [K08272]
- CLIP1 (119142488): CAP-Gly domain-containing linker protein 1 [K10421]
- TELO2 (119146416): telomere length regulation protein [K11137]
- SGK1 (119149974): serum/glucocorticoid-regulated kinase 1 [K13302; EC 2.7.11.1]
- SLC7A5 (119157872): solute carrier family 7 (L-type amino acid transporter), member 5 [K13780]
- SEC13 (119145962): protein transport protein SEC13 [K14004]
- SLC38A9 (119141265): solute carrier family 38 (sodium-coupled neutral amino acid transporter), member 9 [K14995]
- RNF152 (119145265): E3 ubiquitin-protein ligase RNF152 [K15705; EC 2.3.2.27]
- LPIN2 (119145636): phosphatidate phosphatase LPIN [K15728; EC 3.1.3.4]
- LPIN1 (119149642): phosphatidate phosphatase LPIN [K15728; EC 3.1.3.4]
- LPIN3 (119155057): phosphatidate phosphatase LPIN [K15728; EC 3.1.3.4]
- IRS1 (119156769): insulin receptor substrate 1 [K16172]
- 119157349: Ras-related GTP-binding protein A/B [K16185]
- RRAGC (119144499): Ras-related GTP-binding protein C/D [K16186]
- RRAGD (119150300): Ras-related GTP-binding protein C/D [K16186]
- STRADB (119152888): STE20-related kinase adapter protein beta [K17532]
- PRKCB (119146976): classical protein kinase C beta type [K19662; EC 2.7.11.13]
- PRKCG (119148436): classical protein kinase C gamma type [K19663; EC 2.7.11.13]
- GRB10 (119144488): growth factor receptor-bound protein 10 [K20064]
- SESN2 (119144287): sestrin 2 [K20394]
- TBC1D7 (119144601): TBC1 domain family member 7 [K20396]
- LAMTOR1 (119142617): ragulator complex protein LAMTOR1 [K20397]
- LAMTOR2 (119140081): ragulator complex protein LAMTOR2 [K20398]
- FNIP1 (119152059): folliculin-interacting protein 1 [K20400]
- FNIP2 (119143456): folliculin-interacting protein 2 [K20401]
- DEPTOR (119144112): DEP domain-containing mTOR-interacting protein [K20402]
- 119154842: DEP domain-containing mTOR-interacting protein [K20402]
- TTI1 (119154496): TELO2-interacting protein 1 [K20403]
- DEPDC5 (119157742): SEA/GATOR complex protein SEA1/DEPDC5 [K20404]
- NPRL3 (119147321): nitrogen permease regulator 3 [K20406]
- MIOS (119146045): SEA/GATOR complex protein SEA4/MIOS [K20407]
- WDR59 (119157850): SEA/GATOR complex protein SEA3/WDR59 [K20409]
- PRR5 (119148630): proline-rich protein 5 [K20411]
- PRR5L (119151694): proline-rich protein 5 [K20411]
- ULK1 (119143022): serine/threonine-protein kinase ULK1 [K21357; EC 2.7.11.1]
- CASTOR1 (119143555): cytosolic arginine sensor for mTORC1 subunit 1 [K23080]
- CASTOR2 (119142315): cytosolic arginine sensor for mTORC1 subunit 2 [K23081]

This pathway is mTOR signaling pathway - Falco rusticolus (gyrfalcon).
KEGG pathway frs04150
Class: Environmental Information Processing > Signal transduction
